Organism: Vibrio comitans NBRC 102076. Proteins placed by automatic annotation (unreviewed entries).

Sub-pathway: phosphatidylglycerol from CDP-diacylglycerol
Step 2 of 2: phosphatidylglycerophosphatase (EC 3.1.3.27). Genes: VCO01S_07620 (A0A4Y3IJ73)
  a 1,2-diacyl-sn-glycero-3-phospho-(1'-sn-glycero-3'-phosphate) + H2O = a 1,2-diacyl-sn-glycero-3-phospho-(1'-sn-glycerol) + phosphate [RHEA:33751]

Pathway: phosphatidylglycerol biosynthesis (phospholipid metabolism) in Vibrio comitans NBRC 102076.
